# Mucin type O-glycan biosynthesis - Oculina patagonica
KEGG pathway opg00512
Organism: Oculina patagonica
Derived from the reference map by orthology, which does not show that the pathway is active here.
Only part of this genome's gene assignments is listed here.
Class: Metabolism > Glycan biosynthesis and metabolism

O-glycans are a class of glycans that modify serine or threonine residues of proteins. Biosynthesis of O-glycans starts from the transfer of N-acetylgalactosamine (GalNAc) to serine or threonine. The first GalNAc may be extended with sugars including galactose, N-acetylglucosamine, fucose, or sialic acid, but not mannose, glucose, or xylose. Depending on the sugars added, there are four common O-glycan core structures, cores 1 through 4, and an additional four, cores 5 though 8. Mucins are highly O-glycosylated glycoproteins ubiquitous in mucous secretions on cell surfaces and in body fluids. Mucin O-glycans can be branched, and many sugars or groups of sugars are antigenic. Important modifications of mucin O-glycans include O-acetylation of sialic acid and O-sulfation of galactose and N-acetylglucosamine.

## Reactions
  Tn antigen => Thomsen-Friedenreich antigen. UDP-D-galactose + Tn antigen <=> UDP + Thomsen-Friedenreich antigen (R05908, EC 2.4.1.122). Catalysed by glycoprotein-N-acetylgalactosamine 3-beta-galactosyltransferase: LOC144651262 (144651262).
